EMBL GEMs Janibacter anophelis NBRC 107843: Transport, Outer Membrane Porin
Organism: Janibacter anophelis NBRC 107843
31 reactions and 1 gene.
The model file names no subsystems; reactions are grouped by the subsystem or pathway that their identifiers have in BiGG, VMH, KEGG or MetaCyc, so a group may be only a fragment of its pathway.

- 3 Hydroxyphenylacetic acid [extracellular space] <-> 3 Hydroxyphenylacetic acid [periplasm]. 3 hydroxyphenylacetic acid transport via diffusion extracellular to periplasm, no gene assigned.
- L-alanine-D-glutamate-meso-2,6-diaminoheptanedioate [extracellular space] <-> L-alanine-D-glutamate-meso-2,6-diaminoheptanedioate [periplasm]. LalaDgluMdap (tripeptide) transport via diffusion (extracellular to periplasm), no gene assigned.
- Adenine [extracellular space] <-> Adenine [periplasm]. Adenine transport via diffusion (extracellular to periplasm), no gene assigned.
- N-Acetyl-D-glucosamine(anhydrous)N-Acetylmuramic acid [extracellular space] <-> N-Acetyl-D-glucosamine(anhydrous)N-Acetylmuramic acid [periplasm]. GlcNAc-anhMurNAc transport via diffusion (extracellular to periplasm), no gene assigned.
- Arsenite [extracellular space] <-> Arsenite [periplasm]. Arsenite transport via diffusion (extracellular to periplasm), no gene assigned.
- Cys-Gly [extracellular space] <-> Cys-Gly [periplasm]. L-Cysteinylglycine transport via diffusion (extracellular to periplasm), no gene assigned.
- L-Carnitine [extracellular space] <-> L-Carnitine [periplasm]. L-carnitine transport via diffusion (extracellular to periplasm), no gene assigned.
- Cu+ [extracellular space] <-> Cu+ [periplasm]. Copper (Cu+1) transport via diffusion (extracellular to periplasm), no gene assigned.
- L-Cysteine [extracellular space] <-> L-Cysteine [periplasm]. L-cysteine transport via diffusion (extracellular to periplasm), no gene assigned.
- D-Alanine [extracellular space] <-> D-Alanine [periplasm]. D-Alanine transport via diffusion (extracellular to periplasm), no gene assigned.
- Decanoate (n-C10:0) [extracellular space] <-> Decanoate (n-C10:0) [periplasm]. Decanoate transport via diffusion (extracellular to periplasm), no gene assigned.
- D-Lactate [extracellular space] <-> D-Lactate [periplasm]. D-lactate transport via diffusion (extracellular to periplasm), no gene assigned.
- Formaldehyde [extracellular space] <-> Formaldehyde [periplasm]. Formaldehyde transport via diffusion (extracellular to periplasm), no gene assigned.
- D-Fructose [extracellular space] <-> D-Fructose [periplasm]. D-fructose transport via diffusion (extracellular to periplasm), no gene assigned.
- Sn-Glycero-3-phosphocholine [extracellular space] <-> Sn-Glycero-3-phosphocholine [periplasm]. Glycero-3-phosphocholine transport via diffusion (extracellular to periplasm), no gene assigned.
- Sn-Glycero-3-phosphoethanolamine [extracellular space] <-> Sn-Glycero-3-phosphoethanolamine [periplasm]. Glycero-3-phosphoethanolamine transport via diffusion (extracellular to periplasm), no gene assigned.
- Glycerophosphoglycerol [extracellular space] <-> Glycerophosphoglycerol [periplasm]. Glycerophoglycerol transport via diffusion (extracellular to periplasm), no gene assigned.
- D-Glucose [extracellular space] <-> D-Glucose [periplasm]. Glucose transport via diffusion (extracellular to periplasm), no gene assigned.
- D-Glucuronate [extracellular space] <-> D-Glucuronate [periplasm]. D-glucuronat transport via diffusion (extracellular to periplasm), no gene assigned.
- H2O [extracellular space] <-> H2O [periplasm]. H2O transport via diffusion (extracellular to periplasm), encoded by WP_068318690.1 (can also be spontaneous).
- 3-hydroxycinnamic acid [extracellular space] <-> 3-hydroxycinnamic acid [periplasm]. 3-hydroxycinnamic acid transport via diffusion (extracellular to periplasm), no gene assigned.
- 3-(3-hydroxy-phenyl)propionate [extracellular space] <-> 3-(3-hydroxy-phenyl)propionate [periplasm]. 3-(3-hydroxyphenyl)propionate transport via diffusion (extracellular to periplasm), no gene assigned.
- L-Lactate [extracellular space] <-> L-Lactate [periplasm]. L-lactate transport via diffusion (extracellular to periplasm), no gene assigned.
- Ammonium [extracellular space] <-> Ammonium [periplasm]. Ammonia transport via diffusion (extracellular to periplasm), spontaneous (no gene).
- Octanoate (n-C8:0) [extracellular space] <-> Octanoate (n-C8:0) [periplasm]. Octanoate transport via diffusion (extracellular to periplasm), no gene assigned.
- Propionate (n-C3:0) [extracellular space] <-> Propionate (n-C3:0) [periplasm]. Propionate transport via diffusion, no gene assigned.
- L-Prolinylglycine [extracellular space] <-> L-Prolinylglycine [periplasm]. L-Prolinylglycine transport via diffusion (extracellular to periplasm), no gene assigned.
- Pyridoxamine [extracellular space] <-> Pyridoxamine [periplasm]. Pyridoxamine transport via diffusion (extracellular), no gene assigned.
- D-Ribose [extracellular space] <-> D-Ribose [periplasm]. Ribose transport via diffusion (extracellular to periplasm), no gene assigned.
- Shikimate [extracellular space] <-> Shikimate [periplasm]. Shikimate transport via diffusion (extracellular to periplasm), no gene assigned.
- Uracil [extracellular space] <-> Uracil [periplasm]. Uracil transport via diffusion (extracellular to periplasm), no gene assigned.